# Chromatin organisation > nucleosome remodeling > ISWI chromatin remodeling complexes

Organism: Oryza sativa ssp. indica
Source: MapMan bin assignment (PLAZA 5.0)

Chromatin organisation > nucleosome remodeling > ISWI chromatin remodeling complexes > shared ATPase component (CHR11/CHR17) (1):
- OsR498G0100964000.01

Chromatin organisation > nucleosome remodeling > ISWI chromatin remodeling complexes > ISWI-CDM complex (3):
OsR498G0714898800.01, OsR498G1119415600.01, OsR498G0917882300.01

Chromatin organisation > nucleosome remodeling > ISWI chromatin remodeling complexes > ISWI-CRA complex (7):
- OsR498G0511342000.01
- OsR498G0816218600.01
- OsR498G0917766700.01
- OsR498G0917520200.01
- OsR498G0101736100.01
- OsR498G1120101100.01
- OsR498G0816508900.01

Chromatin organisation > nucleosome remodeling > ISWI chromatin remodeling complexes > ISWI-CDD complex (7):
OsR498G0100274000.01, OsR498G0203542100.01, OsR498G0204111200.01, OsR498G0307227000.01, OsR498G0408621800.01, OsR498G0510384700.01, OsR498G0713679800.01

Identifier: 12.4.2
Parent bin: Chromatin organisation > nucleosome remodeling
Child terms with annotated genes: Chromatin organisation > nucleosome remodeling > ISWI chromatin remodeling complexes > shared ATPase component (CHR11/CHR17) (1); Chromatin organisation > nucleosome remodeling > ISWI chromatin remodeling complexes > ISWI-CDM complex (3); Chromatin organisation > nucleosome remodeling > ISWI chromatin remodeling complexes > ISWI-CRA complex (7); Chromatin organisation > nucleosome remodeling > ISWI chromatin remodeling complexes > ISWI-CDD complex (7)
